Lysine and threonine metabolism in Populus trichocarpa

Organism: Populus trichocarpa. PlantSEED functional roles with their genes and reactions; genes were assigned by protein similarity to curated Arabidopsis enzymes.

Aspartokinase (EC 2.7.2.4)
  genes: Potri.002G236800, Potri.004G180600, Potri.013G099500, Potri.014G145700, Potri.019G071700
  ATP + L-Aspartate <=> ADP + 4-Phospho-L-aspartate
Aspartate-semialdehyde dehydrogenase (EC 1.2.1.11)
  genes: Potri.008G135700, Potri.010G105000, Potri.010G105300
  NADP + Phosphate + L-Aspartate4-semialdehyde <=> NADPH + H+ + 4-Phospho-L-aspartate
Homoserine kinase (EC 2.7.1.39)
  genes: Potri.004G207000, Potri.009G168400
  ATP + L-Homoserine <=> ADP + H+ + O-Phospho-L-homoserine
Threonine synthase (EC 4.2.3.1)
  genes: Potri.001G199100, Potri.003G033200
  H2O + O-Phospho-L-homoserine => Phosphate + L-Threonine
Homoserine dehydrogenase (EC 1.1.1.3)
  genes: Potri.013G099500, Potri.019G071700
  NAD + L-Homoserine <=> NADH + H+ + L-Aspartate4-semialdehyde
  NADP + L-Homoserine <=> NADPH + H+ + L-Aspartate4-semialdehyde
4-hydroxy-tetrahydrodipicolinate synthase (EC 4.3.3.7)
  genes: Potri.002G149500, Potri.014G071100
  Pyruvate + L-Aspartate4-semialdehyde => 2 H2O + H+ + Dihydrodipicolinate
4-hydroxy-tetrahydrodipicolinate reductase (EC 1.17.1.8)
  genes: Potri.007G145900, Potri.015G135400, Potri.017G001900
  NADP + tetrahydrodipicolinate <=> NADPH + H+ + Dihydrodipicolinate
  NAD + tetrahydrodipicolinate <=> NADH + H+ + Dihydrodipicolinate
Diaminopimelate epimerase (EC 5.1.1.7)
  genes: Potri.006G102700, Potri.016G120900
  LL-2,6-Diaminopimelate <=> meso-2,6-Diaminopimelate
Diaminopimelate decarboxylase (EC 4.1.1.20)
  genes: Potri.004G157500, Potri.009G119300
  H+ + meso-2,6-Diaminopimelate => CO2 + L-Lysine
L,L-diaminopimelate aminotransferase (EC 2.6.1.83)
  genes: Potri.002G091500, Potri.005G115800, Potri.007G013200, Potri.009G082100
  2-Oxoglutarate + LL-2,6-Diaminopimelate => H2O + L-Glutamate + H+ + tetrahydrodipicolinate

Class: Amino acids

MetaCyc pathways covered: L-threonine biosynthesis; L-homoserine biosynthesis; L-lysine biosynthesis VI